1-deoxy-D-xylulose 5-phosphate biosynthesis in Phaseolus vulgaris

Class: Metabolic intermediate biosynthesis. Proteins placed by automatic annotation (unreviewed entries).

Sub-pathway: 1-deoxy-D-xylulose 5-phosphate from D-glyceraldehyde 3-phosphate and pyruvate
Step 1 of 1: 1-deoxy-D-xylulose-5-phosphate synthase (EC 2.2.1.7). Genes: PHAVU_009G095900g (V7ATQ4), PHAVU_006G159900g (V7BS43), PHAVU_003G099600g (V7CBE6), PHAVU_003G148900g (V7CBR9), PHAVU_003G287800g (V7CE84), PHAVU_003G287900g (V7CGQ4)
  D-glyceraldehyde 3-phosphate + pyruvate + H(+) = 1-deoxy-D-xylulose 5-phosphate + CO2 [RHEA:12605]
